Organism: Solanum tuberosum
Source: MapMan bin assignment (Mercator4 v7, UniTato)

Genes assigned to this bin (2):
- Soltu.DM.04G000900
- Soltu.DM.05G022660

MapMan bin: Solute transport > carrier-mediated transport > MTCC-type transporter activities > peroxisomal NAD+ transporter *(PXN)
Identifier: 24.2.13.8
Parent bin: Solute transport > carrier-mediated transport > MTCC-type transporter activities
